Organism: Dinoroseobacter shibae DFL 12 = DSM 16493. Proteins placed by automatic annotation (unreviewed entries).

Member: 3-hydroxyisobutyrate dehydrogenase (EC 1.1.1.31). Genes: mmsB (Dshi_1752, A8LME9)
  3-hydroxy-2-methylpropanoate + NAD(+) = 2-methyl-3-oxopropanoate + NADH + H(+) [RHEA:17681]

Pathway: L-valine degradation (amino-acid degradation) in Dinoroseobacter shibae DFL 12 = DSM 16493.
